Nicotinate and nicotinamide metabolism in Penicillium chrysogenum
Subsystem of Penicillium chrysogenum genome-scale model (ModelSEED/ModelSEEDDatabase), a genome-scale metabolic model of Penicillium chrysogenum. It holds 10 reactions.

1. nicotinamide amidohydrolase (r0451), EC 3.5.1.19
   NH3 + nicotinate <-> H2O + nicotinamide  (cytosol)

2. NADPH:NAD+ oxidoreductase (r0452), EC 1.6.1.2
   NADH + NADP(+) -> NAD(+) + NADPH  (mitochondria)

3. NAD+ phosphohydrolase (r0454), EC 3.6.1.22
   H2O + NAD(+) -> AMP + nicotinamide mononucleotide  (mitochondria)

4. ATP:NADH 2'-phosphotransferase (r0453), EC 2.7.1.86
   ATP + NADH -> ADP + NADPH  (mitochondria)

5. ribosylnicotinate kinase (r0459), EC 2.7.1.22
   ATP + nicotinate D-ribonucleoside -> ADP + nicotinate D-ribonucleotide  (cytosol)

6. ATP:nicotinamide-nucleotide adenylyltransferase (r0455), EC 2.7.7.1
   ATP + nicotinate D-ribonucleotide -> deamido-NAD(+) + diphosphate  (cytosol)

7. deamido-NAD+:L-glutamine amido-ligase (AMP-forming) (r0456), EC 6.3.5.1
   ATP + deamido-NAD(+) + H2O + L-glutamine -> AMP + diphosphate + L-glutamate + NAD(+)  (cytosol)

8. ATP:NAD+ 2'-phosphotransferase (r0458), EC 2.7.1.23
   ATP + NAD(+) -> ADP + NADP(+)  (cytosol)

9. spontaneous conversion (r0460)
   2-amino-3-carboxymuconate semialdehyde -> H2O + quinolinate  (cytosol)

10. nicotinate-nucleotide pyrophosphorylase (r0457), EC 2.4.2.19
   5-phospho-alpha-D-ribose 1-diphosphate + quinolinate -> CO2 + diphosphate + nicotinate D-ribonucleotide  (cytosol)